DTTP biosynthesis in Agaricicola taiwanensis

Class: Pyrimidine metabolism. Proteins placed by automatic annotation (unreviewed entries).

Member: thymidylate synthase (EC 2.1.1.45). Genes: thyA (GCM10007276_19810, A0A8J2VXQ5)
  dUMP + (6R)-5,10-methylene-5,6,7,8-tetrahydrofolate = 7,8-dihydrofolate + dTMP [RHEA:12104]
